Protoheme biosynthesis in Dietzia timorensis

Class: Porphyrin-containing compound metabolism. Proteins placed by automatic annotation (unreviewed entries).

Member: coproporphyrinogen III oxidase (coproporphyrin-forming) (EC 1.3.3.15). Genes: BJL86_1778 (A0A173LLH2)
  coproporphyrinogen III + 3 O2 = coproporphyrin III + 3 H2O2 [RHEA:43436]
Member: coproporphyrin ferrochelatase (EC 4.99.1.9). Genes: cpfC (BJL86_1669, A0A173LJI9)
  Fe-coproporphyrin III + 2 H(+) = coproporphyrin III + Fe(2+) [RHEA:49572]
